Malonyl-CoA biosynthesis in Alkalibacterium olivapovliticus

Class: Lipid metabolism. Proteins placed by automatic annotation (unreviewed entries).

Sub-pathway: malonyl-CoA from acetyl-CoA
Step 1 of 1: biotin carboxylase (EC 6.3.4.14). Genes: CLV38_1012 (A0A2T0WBJ5)
  N(6)-biotinyl-L-lysyl-[protein] + hydrogencarbonate + ATP = N(6)-carboxybiotinyl-L-lysyl-[protein] + ADP + phosphate + H(+) [RHEA:13501]
Step 1 of 1: acetyl-CoA carboxytransferase (EC 2.1.3.15). Genes: CLV38_1014 (A0A2T0WBK9), accD (CLV38_1013, A0A2T0WBL0)
  N(6)-carboxybiotinyl-L-lysyl-[protein] + acetyl-CoA = N(6)-biotinyl-L-lysyl-[protein] + malonyl-CoA [RHEA:54728]
